# Phytohormone action > ethylene > perception and signal transduction > signal transducer (EIN3/EIL)

Organism: Phyllostachys edulis
Source: MapMan bin assignment (PLAZA 5.0)

Genes assigned to this bin (16):
PH02Gene02201, PH02Gene44190, PH02Gene32554, PH02Gene15448, PH02Gene46982, PH02Gene49392, PH02Gene15936, PH02Gene17659, PH02Gene24982, PH02Gene20317, PH02Gene18129, PH02Gene04610, PH02Gene42249, PH02Gene34932, PH02Gene30236, PH02Gene16691

Identifier: 11.5.2.8
Parent bin: Phytohormone action > ethylene > perception and signal transduction
